Organism: Hyphomonas polymorpha PS728. Proteins placed by automatic annotation (unreviewed entries).

Member: phosphatidylglycerol--prolipoprotein diacylglyceryl transferase (EC 2.5.1.145). Genes: lgt (HPO_12888, A0A062VIR9)
  L-cysteinyl-[prolipoprotein] + a 1,2-diacyl-sn-glycero-3-phospho-(1'-sn-glycerol) = an S-1,2-diacyl-sn-glyceryl-L-cysteinyl-[prolipoprotein] + sn-glycerol 1-phosphate + H(+) [RHEA:56712]

Pathway: lipoprotein biosynthesis (diacylglyceryl transfer) (protein modification) in Hyphomonas polymorpha PS728.
